Lipoprotein biosynthesis (signal peptide cleavage) in Borreliella bissettiae DN127

Class: Protein modification. Proteins placed by automatic annotation (unreviewed entries).

Other members. Genes: lspA (BbiDN127_0475, G0ALR7)
